EMBL GEMs Anaerophaga thermohalophila DSM 12881: Membrane Lipid Metabolism
Organism: Anaerophaga thermohalophila DSM 12881
35 reactions and 11 genes.
The model file names no subsystems; reactions are grouped by the subsystem or pathway that their identifiers have in BiGG, VMH, KEGG or MetaCyc, so a group may be only a fragment of its pathway.

1. Acetyl-CoA carboxylase (ACCOAC), EC 6.4.1.2
   Acetyl-CoA + ATP + Bicarbonate => ADP + H+ + Malonyl-CoA + Phosphate  (cytosol)
   Genes: WP_010418664.1 and WP_010421044.1

2. Malonyl-CoA-ACP transacylase (MCOATA), EC 2.3.1.86
   Acyl carrier protein + Malonyl-CoA <=> CoA + Malonyl-[acyl-carrier protein]  (cytosol)
   Genes: WP_010416546.1 or (WP_010416546.1 and WP_010422624.1)

3. Beta-ketoacyl-ACP synthase (KAS14), EC 2.3.1.86
   Acetyl-ACP + H+ + Malonyl-[acyl-carrier protein] => Acyl carrier protein + Acetoacetyl-ACP + CO2  (cytosol)
   Genes: WP_010418153.1

4. Acetyl-CoA ACP transacylase (ACOATA), EC 2.3.1.86
   Acyl carrier protein + Acetyl-CoA <=> Acetyl-ACP + CoA  (cytosol)
   Genes: WP_010418153.1 or WP_010421961.1

5. Beta-ketoacyl-ACP synthase (2) (KAS15), EC 2.3.1.180
   Acetyl-CoA + H+ + Malonyl-[acyl-carrier protein] => Acetoacetyl-ACP + CO2 + CoA  (cytosol)
   Genes: WP_010418153.1 or WP_010421961.1

6. Malonyl-ACP decarboxylase (MACPD), EC 4.1.1.87
   H+ + Malonyl-[acyl-carrier protein] => Acetyl-ACP + CO2  (cytosol)
   Genes: WP_010418153.1

7. Acyl-CoA dehydrogenase (butanoyl-CoA) (ACOAD1f), EC 1.3.99.3
   Butanoyl-CoA + FAD <=> Crotonoyl-CoA + FADH2  (cytosol)
   Genes: WP_010415878.1 or WP_010422147.1

8. Acyl-CoA dehydrogenase (hexanoyl-CoA) (ACOAD2f), EC 1.3.99.3
   FAD + Hexanoyl-CoA (n-C6:0CoA) <=> FADH2 + Trans-Hex-2-enoyl-CoA  (cytosol)
   Genes: WP_010415878.1 or WP_010422147.1

9. Acyl-CoA dehydrogenase (octanoyl-CoA) (ACOAD3f), EC 1.3.99.3
   FAD + Octanoyl-CoA (n-C8:0CoA) <=> FADH2 + Trans-Oct-2-enoyl-CoA  (cytosol)
   Genes: WP_010415878.1

10. 3-hydroxyacyl-CoA dehydratase (3-hydroxyoctanoyl-CoA) (ECOAH3), EC 4.2.1.74
   (S)-3-Hydroxyoctanoyl-CoA <=> H2O + Trans-Oct-2-enoyl-CoA  (cytosol)

11. Acyl-CoA dehydrogenase (decanoyl-CoA) (ACOAD4f), EC 1.3.99.3
   Decanoyl-CoA (n-C10:0CoA) + FAD <=> Trans-Dec-2-enoyl-CoA + FADH2  (cytosol)
   Genes: WP_010415878.1

12. Acyl-CoA dehydrogenase (tetradecanoyl-CoA) (ACOAD6f), EC 1.3.99.3
   FAD + Tetradecanoyl-CoA (n-C14:0CoA) <=> FADH2 + Trans-Tetradec-2-enoyl-CoA  (cytosol)
   Genes: WP_010415878.1

13. 3-cis-2-trans-enoyl-CoA isomerase (CTECOAI6), EC 5.3.3.8
   Tetradecenoyl-CoA (n-C14:1CoA) <=> Trans-Tetradec-2-enoyl-CoA  (cytosol)
   Genes: WP_010415848.1

14. Acyl-CoA dehydrogenase (hexadecanoyl-CoA) (ACOAD7f), EC 1.3.99.3
   FAD + Palmitoyl-CoA (n-C16:0CoA) <=> FADH2 + Trans-Hexadec-2-enoyl-CoA  (cytosol)
   Genes: WP_010415878.1

15. 3-cis-2-trans-enoyl-CoA isomerase (CTECOAI7), EC 5.3.3.8
   Hexadecenoyl-CoA (n-C16:1CoA) <=> Trans-Hexadec-2-enoyl-CoA  (cytosol)
   Genes: WP_010415848.1

16. Acyl-CoA dehydrogenase (octadecanoyl-CoA) (ACOAD8f)
   FAD + Stearoyl-CoA (n-C18:0CoA) <=> FADH2 + Trans-Octadec-2-enoyl-CoA  (cytosol)
   Genes: WP_010415878.1

17. 3-cis-2-trans-enoyl-CoA isomerase (CTECOAI8), EC 5.3.3.8
   Octadecenoyl-CoA (n-C18:1CoA) <=> Trans-Octadec-2-enoyl-CoA  (cytosol)
   Genes: WP_010415848.1

18. CDP-Diacylglycerol pyrophostatase (Ecoli) (CDAPPA_EC)
   H2O + 0.02 CDPdiacylglycerol (E coli) => CMP + 2 H+ + 0.02 Phosphatidate (E.coli)  (cytosol)

19. CDP-Diacylglycerol synthetase (Ecoli) (DASYN_EC)
   CTP + H+ + 0.02 Phosphatidate (E.coli) <=> Diphosphate + 0.02 CDPdiacylglycerol (E coli)  (cytosol)
   Genes: WP_010416982.1

20. 3-hydroxyacyl-CoA dehydrogenase (acetoacetyl-CoA) (HACD1), EC 1.1.1.35
   Acetoacetyl-CoA + H+ + NADH <=> (S)-3-Hydroxybutanoyl-CoA + NAD+  (cytosol)
   Genes: WP_010418907.1

21. 3-hydroxyacyl-CoA dehydrogenase (acetoacetyl-CoA) (HACD1i), EC 1.1.1.35
   (S)-3-Hydroxybutanoyl-CoA + NAD+ => Acetoacetyl-CoA + H+ + NADH  (cytosol)
   Genes: WP_010415848.1

22. 3-hydroxyacyl-CoA dehydrogenase (3-oxohexanoyl-CoA) (HACD2), EC 1.1.1.35
   3-Oxohexanoyl-CoA + H+ + NADH <=> (S)-3-Hydroxyhexanoyl-CoA + NAD+  (cytosol)
   Genes: WP_010418907.1

23. 3-hydroxyacyl-CoA dehydrogenase (3-oxohexanoyl-CoA) (HACD2i), EC 1.1.1.35
   (S)-3-Hydroxyhexanoyl-CoA + NAD+ => 3-Oxohexanoyl-CoA + H+ + NADH  (cytosol)
   Genes: WP_010415848.1

24. 3-hydroxyacyl-CoA dehydrogenase (3-oxooctanoyl-CoA) (HACD3), EC 1.1.1.35
   3-Oxooctanoyl-CoA + H+ + NADH <=> (S)-3-Hydroxyoctanoyl-CoA + NAD+  (cytosol)
   Genes: WP_010418907.1

25. 3-hydroxyacyl-CoA dehydrogenase (3-oxooctanoyl-CoA) (HACD3i), EC 1.1.1.35
   (S)-3-Hydroxyoctanoyl-CoA + NAD+ => 3-Oxooctanoyl-CoA + H+ + NADH  (cytosol)
   Genes: WP_010415848.1

26. 3-hydroxyacyl-CoA dehydrogenase (3-oxodecanoyl-CoA) (HACD4), EC 1.1.1.35
   3-Oxodecanoyl-CoA + H+ + NADH <=> (S)-3-Hydroxydecanoyl-CoA + NAD+  (cytosol)
   Genes: WP_010418907.1

27. 3-hydroxyacyl-CoA dehydrogenase (3-oxodecanoyl-CoA) (HACD4i), EC 1.1.1.35
   (S)-3-Hydroxydecanoyl-CoA + NAD+ => 3-Oxodecanoyl-CoA + H+ + NADH  (cytosol)
   Genes: WP_010415848.1

28. 3-hydroxyacyl-CoA dehydrogenase (3-oxododecanoyl-CoA) (HACD5), EC 1.1.1.35
   3-Oxododecanoyl-CoA + H+ + NADH <=> (S)-3-Hydroxydodecanoyl-CoA + NAD+  (cytosol)
   Genes: WP_010418907.1

29. 3-hydroxyacyl-CoA dehydrogenase (3-oxododecanoyl-CoA) (HACD5i), EC 1.1.1.35
   (S)-3-Hydroxydodecanoyl-CoA + NAD+ => 3-Oxododecanoyl-CoA + H+ + NADH  (cytosol)
   Genes: WP_010415848.1

30. 3-hydroxyacyl-CoA dehydrogenase (3-oxotetradecanoyl-CoA) (HACD6), EC 1.1.1.35
   3-Oxotetradecanoyl-CoA + H+ + NADH <=> (S)-3-Hydroxytetradecanoyl-CoA + NAD+  (cytosol)
   Genes: WP_010418907.1

31. 3-hydroxyacyl-CoA dehydrogenase (3-oxotetradecanoyl-CoA) (HACD6i), EC 1.1.1.35
   (S)-3-Hydroxytetradecanoyl-CoA + NAD+ => 3-Oxotetradecanoyl-CoA + H+ + NADH  (cytosol)
   Genes: WP_010415848.1

32. 3-hydroxyacyl-CoA dehydrogenase (3-oxohexadecanoyl-CoA) (HACD7), EC 1.1.1.35
   3-Oxohexadecanoyl-CoA + H+ + NADH <=> (S)-3-Hydroxyhexadecanoyl-CoA + NAD+  (cytosol)
   Genes: WP_010418907.1

33. 3-hydroxyacyl-CoA dehydrogenase (3-oxohexadecanoyl-CoA) (HACD7i), EC 1.1.1.35
   (S)-3-Hydroxyhexadecanoyl-CoA + NAD+ => 3-Oxohexadecanoyl-CoA + H+ + NADH  (cytosol)
   Genes: WP_010415848.1

34. 3-hydroxyacyl-CoA dehydrogenase (3-oxooctadecanoyl-CoA), peroxisomal (HACD8), EC 1.1.1.35
   3-Oxooctadecanoyl-CoA + H+ + NADH <=> (S)-3-Hydroxyoctadecanoyl-CoA + NAD+  (cytosol)
   Genes: WP_010418907.1

35. 3-hydroxyacyl-CoA dehydrogenase (3-oxooctadecanoyl-CoA) (HACD8i), EC 1.1.1.35
   (S)-3-Hydroxyoctadecanoyl-CoA + NAD+ => 3-Oxooctadecanoyl-CoA + H+ + NADH  (cytosol)
   Genes: WP_010415848.1

Genes: WP_010418664.1, WP_010421044.1, WP_010415878.1, WP_010422147.1, WP_010418153.1, WP_010421961.1, WP_010415848.1, WP_010416982.1, WP_010418907.1, WP_010416546.1, WP_010422624.1